Pathway: Inositol phosphate metabolism - Roseobacter fucihabitans
KEGG pathway rfu00562
Organism: Roseobacter fucihabitans (Prokaryotes > Bacteria > Alphaproteobacteria > Roseobacter)
The steps and any description are KEGG's general ones. This genome's genes are matched to them by orthology.
Class: Metabolism > Carbohydrate metabolism

## Reactions
* 1D-myo-Inositol 3-phosphate => myo-Inositol. 1D-myo-Inositol 3-phosphate + H2O <=> myo-Inositol + Orthophosphate (R01187, EC 3.1.3.25). Catalysed by myo-inositol-1(or 4)-monophosphatase: suhB_1 (ROLI_014710), suhB_3 (ROLI_037590).
* Inositol 1-phosphate => myo-Inositol. Inositol 1-phosphate + H2O <=> myo-Inositol + Orthophosphate (R01185, EC 3.1.3.25). Catalysed by myo-inositol-1(or 4)-monophosphatase: suhB_1, suhB_3.
* myo-Inositol <=> 2,4,6/3,5-Pentahydroxycyclohexanone. myo-Inositol + NAD+ <=> 2,4,6/3,5-Pentahydroxycyclohexanone + NADH + H+ (R01183, EC 1.1.1.18). Catalysed by myo-inositol 2-dehydrogenase / D-chiro-inositol 1-dehydrogenase: iolG_1 (ROLI_010790), idhA (ROLI_015910).
* 2,4,6/3,5-Pentahydroxycyclohexanone <=> 3D-3,5/4-Trihydroxycyclohexane-1,2-dione. 2,4,6/3,5-Pentahydroxycyclohexanone <=> 3D-3,5/4-Trihydroxycyclohexane-1,2-dione + H2O (R02782, EC 4.2.1.44). Catalysed by inosose dehydratase: iolE_1 (ROLI_015970).
* 3D-3,5/4-Trihydroxycyclohexane-1,2-dione => 5-Deoxy-D-glucuronate. 3D-3,5/4-Trihydroxycyclohexane-1,2-dione + H2O <=> 5-Deoxy-D-glucuronate (R08603, EC 3.7.1.22). Catalysed by 3D-(3,5/4)-trihydroxycyclohexane-1,2-dione acylhydrolase (decyclizing): iolD (ROLI_015950).
* 5-Deoxy-D-glucuronate <=> 2-Deoxy-5-keto-D-gluconic acid (R08503, EC 5.3.1.30). Catalysed by 5-deoxy-glucuronate isomerase: iolB (ROLI_015930).
* 2-Deoxy-5-keto-D-gluconic acid => 2-Deoxy-5-keto-D-gluconic acid 6-phosphate. 2-Deoxy-5-keto-D-gluconic acid + ATP <=> 2-Deoxy-5-keto-D-gluconic acid 6-phosphate + ADP (R05661, EC 2.7.1.92). Catalysed by 5-dehydro-2-deoxygluconokinase: iolC (ROLI_015940).
* 3-Oxopropanoate => Acetyl-CoA. 3-Oxopropanoate + CoA + NAD+ <=> Acetyl-CoA + CO2 + NADH + H+ (R00705, EC 1.2.1.18, 1.2.1.27). Catalysed by malonate-semialdehyde dehydrogenase (acetylating) / methylmalonate-semialdehyde dehydrogenase: bauC (ROLI_024230).
* 3-Oxopropanoate => Acetyl-CoA. 3-Oxopropanoate + CoA + NADP+ <=> Acetyl-CoA + CO2 + NADPH + H+ (R00706, EC 1.2.1.18). Catalysed by malonate-semialdehyde dehydrogenase (acetylating) / methylmalonate-semialdehyde dehydrogenase: bauC.
* Glycerone phosphate => D-Glyceraldehyde 3-phosphate. D-Glyceraldehyde 3-phosphate <=> Glycerone phosphate (R01015, EC 5.3.1.1). Catalysed by triosephosphate isomerase (TIM): tpiA (ROLI_019940).
* myo-Inositol 4-phosphate => myo-Inositol. myo-Inositol 4-phosphate + H2O <=> myo-Inositol + Orthophosphate (R01186, EC 3.1.3.25). Catalysed by myo-inositol-1(or 4)-monophosphatase: suhB_1, suhB_3.
* 1D-chiro-Inositol <=> 1-Keto-D-chiro-inositol. 1D-chiro-Inositol + NAD+ <=> 1-Keto-D-chiro-inositol + NADH + H+ (R09951, EC 1.1.1.369). Catalysed by myo-inositol 2-dehydrogenase / D-chiro-inositol 1-dehydrogenase: iolG_1, idhA.
